Organism: Ensifer oleiphilus. Proteins placed by automatic annotation (unreviewed entries).

Sub-pathway: glycolate from 2-phosphoglycolate
Step 1 of 1: phosphoglycolate phosphatase (EC 3.1.3.18). Genes: HT585_07680 (A0A7Y6Q463)
  2-phosphoglycolate + H2O = glycolate + phosphate [RHEA:14369]

Pathway: glycolate biosynthesis (organic acid metabolism) in Ensifer oleiphilus.
